CTP biosynthesis via de novo pathway in Amnibacterium setariae

Class: Pyrimidine metabolism. Proteins placed by automatic annotation (unreviewed entries).

Sub-pathway: UDP from UMP (UMPK route)
Step 1 of 1: UMP kinase (EC 2.7.4.22). Genes: pyrH (D1781_12945, A0A3A1TVR3)
  UMP + ATP = UDP + ADP [RHEA:24400]

Sub-pathway: CTP from UDP
Step 2 of 2: CTP synthase (glutamine hydrolyzing) (EC 6.3.4.2). Genes: pyrG (D1781_07955, A0A3A1TUE3)
  UTP + L-glutamine + ATP + H2O = CTP + L-glutamate + ADP + phosphate + 2 H(+) [RHEA:26426]
  UTP + NH4(+) + ATP = CTP + ADP + phosphate + 2 H(+) [RHEA:16597]
  L-glutamine + H2O = L-glutamate + NH4(+) [RHEA:15889]
